A KEGG organism pathway
Organism: Methanothermobacter thermautotrophicus (Prokaryotes > Archaea > Methanobacteriota > Methanothermobacter)
Genes are placed on KEGG's reference pathway by orthology. The organism may not use every step.

[Genes]
* MTH_204: conserved protein [K01934; EC 6.3.3.2]
* MTH_1380: serine hydroxymethyltransferase [K00600; EC 2.1.2.1]
* MTH_774: thymidylate synthase [K00560; EC 2.1.1.45]

Name of this pathway: Folate transport and metabolism - Methanothermobacter thermautotrophicus
KEGG pathway mth04981
Class: Organismal Systems > Digestive system
